A KEGG organism pathway
Organism: Apibacter sp. B2966 (Prokaryotes > Bacteria > Bacteroidota > Apibacter)
Genes are placed on KEGG's reference pathway by orthology. The organism may not use every step.

Reactions
2-Carboxy-2,5-dihydro-5-oxofuran-2-acetate <=> 2-Oxo-2,3-dihydrofuran-5-acetate. 2-Carboxy-2,5-dihydro-5-oxofuran-2-acetate <=> 2-Oxo-2,3-dihydrofuran-5-acetate + CO2 (R03470, EC 4.1.1.44). Catalysed by 4-carboxymuconolactone decarboxylase: G8C43_02785, G8C43_03260, G8C43_07240.
Acetoacetyl-CoA => Acetyl-CoA. 2 Acetyl-CoA <=> CoA + Acetoacetyl-CoA (R00238, EC 2.3.1.9). Catalysed by acetyl-CoA C-acetyltransferase: G8C43_04975.

This pathway is Benzoate degradation - Apibacter sp. B2966.
KEGG pathway apib00362
Class: Metabolism > Xenobiotics biodegradation and metabolism
